# Spliceosome - Anopheles merus
KEGG pathway amer03040
Organism: Anopheles merus (Eukaryotes > Animals > Insects > Diptera)
Genes are placed on KEGG's reference pathway by orthology. The organism may not use every step.
Only part of this genome's gene assignments is listed here.
Class: Genetic Information Processing > Transcription

After transcription, eukaryotic mRNA precursors contain protein-coding exons and noncoding introns. In the following splicing, introns are excised and exons are joined by a macromolecular complex, the spliceosome. The standard spliceosome is made up of five small nuclear ribonucleoproteins (snRNPs), U1, U2, U4, U5, and U6 snRNPs, and several spliceosome-associated proteins (SAPs). Spliceosomes are not a simple stable complex, but a dynamic family of particles that assemble on the mRNA precursor and help fold it into a conformation that allows transesterification to proceed. Various spliceosome forms (e.g. A-, B- and C-complexes) have been identified.

## Genes
  121588000: heat shock 70 kDa protein cognate 4 [K03283]
  121589121: heat shock protein 70 A1-like [K03283]
  121589252: heat shock protein 70 A1 [K03283]
  121602049: heat shock protein 70 A1-like [K03283]
  121602051: heat shock protein 70 A1 [K03283]
  Bx42 (121588667): SNW domain-containing protein 1 [K06063]
  cyp33 (121596985): peptidyl-prolyl isomerase E (cyclophilin E) [K09564; EC 5.2.1.8]
  121592720: peptidyl-prolyl isomerase H (cyclophilin H) [K09567; EC 5.2.1.8]
  Prp19 (121591523): pre-mRNA-processing factor 19 [K10599; EC 2.3.2.27]
  SmB (121591946): small nuclear ribonucleoprotein-associated protein B [K11086]
  SmD1 (121592120): small nuclear ribonucleoprotein D1 [K11087]
  SmD3 (121598545): small nuclear ribonucleoprotein Sm D3 [K11088]
  U2A (121593674): U2 small nuclear ribonucleoprotein A' [K11092]
  snRNP-U1-70K (121593917): U1 small nuclear ribonucleoprotein 70kDa [K11093]
  snf (121599286): U2 small nuclear ribonucleoprotein B'' [K11094]
  snRNP-U1-C (121590745): U1 small nuclear ribonucleoprotein C [K11095]
  SmD2 (121590916): small nuclear ribonucleoprotein D2 [K11096]
  SmE (121600028): probable small nuclear ribonucleoprotein E [K11097]
  SmF (121588029): small nuclear ribonucleoprotein F [K11098]
  SNRPG (121589006): probable small nuclear ribonucleoprotein G [K11099]
  121596681: U4/U6.U5 tri-snRNP-associated protein 1 [K11984]
  121592808: LOW QUALITY PROTEIN: U6 snRNA-associated Sm-like protein LSm2 [K12621]
  121602425: U6 snRNA-associated Sm-like protein LSm2 [K12621]
  LSm3 (121603622): U6 snRNA-associated Sm-like protein LSm3 [K12622]
  121597629: U6 snRNA-associated Sm-like protein LSm4 [K12623]
  121593813: U6 snRNA-associated Sm-like protein LSm5 [K12624]
  121594075: U6 snRNA-associated Sm-like protein LSm6 [K12625]
  LSm7 (121596518): U6 snRNA-associated Sm-like protein LSm7 [K12626]
  121600653: U6 snRNA-associated Sm-like protein LSm8 [K12627]
  U4-U6-60K (121590299): U4/U6 small nuclear ribonucleoprotein PRP4 [K12662]
  Cypl (121600448): peptidyl-prolyl cis-trans isomerase-like 1 [K12733; EC 5.2.1.8]
  Hrb87F (121587613): heterogeneous nuclear ribonucleoprotein 87F [K12741]
  Prp5 (121599376): ATP-dependent RNA helicase DDX46/PRP5 [K12811; EC 5.6.2.7]
  Hel25E (121596065): ATP-dependent RNA helicase WM6 [K12812; EC 5.6.2.7]
  l(2)37Cb (121597264): pre-mRNA-splicing factor ATP-dependent RNA helicase DHX16 [K12813; EC 5.6.2.6]
  l(1)G0007 (121597012): pre-mRNA-splicing factor ATP-dependent RNA helicase DHX38/PRP16 [K12815; EC 5.6.2.6]
  121597277: pre-mRNA-processing factor 17 [K12816]
  Prp18 (121603437): pre-mRNA-splicing factor 18 [K12817]
  pea (121592881): ATP-dependent RNA helicase DHX8/PRP22 [K12818; EC 5.6.2.6]
  Slu7 (121591745): pre-mRNA-processing factor SLU7 [K12819]
  Dhx15 (121598263): pre-mRNA-splicing factor ATP-dependent RNA helicase DHX15/PRP43 [K12820; EC 5.6.2.6]
  Prp40 (121595569): pre-mRNA-processing factor 40 [K12821]
  121587674: RNA-binding protein 25-like [K12822]
  121592605: ATP-dependent RNA helicase dbp2-like isoform X1 [K12823; EC 5.6.2.7]
  121594626: probable ATP-dependent RNA helicase DDX5 [K12823; EC 5.6.2.7]
  121593404: transcription elongation regulator 1 [K12824]
  Sf3a1 (121600642): splicing factor 3A subunit 1 [K12825]
  Sf3a2 (121599190): splicing factor 3A subunit 2 [K12826]
  noi (121591063): splicing factor 3A subunit 3 [K12827]
  121592382: splicing factor 3B subunit 1-like isoform X1 [K12828]
  121592714: LOW QUALITY PROTEIN: splicing factor 3B subunit 1-like [K12828]
  Sf3b2 (121591863): splicing factor 3B subunit 2 [K12829]
  Sf3b3 (121592198): splicing factor 3B subunit 3 isoform X1 [K12830]
  Spx (121589622): splicing factor 3B subunit 4 [K12831]
  Sf3b5 (121599095): splicing factor 3B subunit 5 [K12832]
  Sf3b6 (121603547): pre-mRNA branch site protein p14 [K12833]
  Phf5a (121595740): PHD finger-like domain-containing protein 5A [K12834]
  U2af38 (121589072): splicing factor U2AF 35 kDa subunit [K12836]
  U2af50 (121588699): splicing factor U2AF 65 kDa subunit [K12837]
  Spf30 (121591860): survival of motor neuron-related-splicing factor 30 [K12839]
  Spf45 (121595306): splicing factor 45 [K12840]
  scaf6 (121591504): calcium homeostasis endoplasmic reticulum protein [K12841]
  121594270: U2-associated protein SR140 [K12842]
  Prp3 (121591727): U4/U6 small nuclear ribonucleoprotein PRP3 [K12843]
  Prp31 (121600461): U4/U6 small nuclear ribonucleoprotein PRP31 [K12844]
  hoip (121596252): U4/U6 small nuclear ribonucleoprotein SNU13 [K12845]
  ytr (121597162): U4/U6.U5 tri-snRNP-associated protein 3 [K12846]
  Usp39 (121595518): U4/U6.U5 tri-snRNP-associated protein 2 [K12847]
  121591873: U4/U6.U5 tri-snRNP component SNU23 [K12848]
  Prp38 (121588616): pre-mRNA-splicing factor 38A [K12849]
  121593551: pre-mRNA-splicing factor 38B [K12850]
  121599677: 116 kDa U5 small nuclear ribonucleoprotein component [K12852]
  l(3)72Ab (121588072): pre-mRNA-splicing helicase BRR2 [K12854; EC 5.6.2.6]
  Prp6 (121591668): pre-mRNA-processing factor 6 [K12855]
  Prp8 (121591755): pre-mRNA-processing factor 8 [K12856]
  121597941: Prp8 binding protein [K12857]
  121598050: ATP-dependent RNA helicase DDX23/PRP28 [K12858; EC 5.6.2.7]
  Dim1 (121596368): U5 snRNP protein, DIM1 family [K12859]
  Cdc5 (121588996): pre-mRNA-splicing factor CDC5/CEF1 [K12860]
  BCAS2 (121590980): pre-mRNA-splicing factor SPF27 [K12861]
  Tango4 (121591952): pleiotropic regulator 1 [K12862]
  121591167: beta-catenin-like protein 1 [K12864]
  PQBP1 (121598387): polyglutamine-binding protein 1 [K12865]
  121597322: WW domain-binding protein 11 [K12866]
  fand (121600441): pre-mRNA-splicing factor syf1 homolog [K12867]
  121599187: pre-mRNA-splicing factor SYF2 [K12868]
  crn (121589485): protein crooked neck [K12869]
  121588274: pre-mRNA-splicing factor ISY1 [K12870]
  121589912: coiled-coil domain-containing protein 12 [K12871]
  121588786: pre-mRNA-splicing factor RBM22/SLT11 [K12872]
  l(1)10Bb (121590235): bud site selection protein 31 [K12873]
  121590285: intron-binding protein aquarius [K12874]
  121598030: apoptotic chromatin condensation inducer in the nucleus-like isoform X1 [K12875]
  tsu (121592798): RNA-binding protein 8A [K12876]
  mago (121600012): protein mago nashi [K12877]
  Hpr1 (121590418): THO complex subunit 1 [K12878]
  tho2 (121595865): THO complex subunit 2 isoform X1 [K12879]
  tex (121587872): THO complex subunit 3 [K12880]
  Ref1 (121591969): THO complex subunit 4 [K12881]
  Cbp80 (121588492): nuclear cap-binding protein subunit 1 [K12882]
  121589155: nuclear cap-binding protein subunit 2 [K12883]
  121601857: nuclear cap-binding protein subunit 2 [K12883]
  HnRNP-K (121591557): heterogeneous nuclear ribonucleoprotein K [K12886]
  SC35 (121595562): serine/arginine-rich splicing factor 2/8 [K12891]
  B52 (121590187): serine/arginine-rich splicing factor 4/5/6 [K12893]
  x16 (121595595): serine/arginine-rich splicing factor 7 [K12896]
  121596008: transformer-2 protein homolog beta-like isoform X1 [K12897]
  121602693: eukaryotic initiation factor 4A-III [K13025; EC 5.6.2.7]
  SF1 (121588894): splicing factor 1 [K13095]
  caz (121587959): RNA-binding protein FUS [K13098]
  121599038: pre-mRNA-splicing factor CWC26 [K13106]
  121594693: RNA-binding motif protein, X-linked 2 [K13107]
  121597535: smad nuclear-interacting protein 1 [K13108]
  thoc5 (121593692): THO complex subunit 5 homolog [K13174]
  thoc6 (121594806): THO complex subunit 6 [K13175]
  thoc7 (121603665): THO complex subunit 7 homolog [K13176]
  121598139: U2 spliceosomal RNA [K14277]
  121600704: U4 spliceosomal RNA [K14278]
  121598129: U5 spliceosomal RNA [K14279]
  121598130: U5 spliceosomal RNA [K14279]
  121600697: U5 spliceosomal RNA [K14279]
  121591196: U6 spliceosomal RNA [K14280]
  btz (121599275): ataxin-2 homolog [K14323]
  Cwc25 (121596150): pre-mRNA-splicing factor CWC25 [K28450]
  121599204: splicing factor YJU2 [K28527]
